Protein homeostasis > ubiquitin-proteasome system > membrane-associated protein degradation > ER-associated protein degradation (ERAD) > HRD1 E3 ubiquitin ligase complex > E2 ubiquitin-conjugating component Ubc7/13/14
Hordeum vulgare, MapMan bin assignment (PLAZA 5.0)

Identifier: 19.2.4.2.1.2
Parent bin: Protein homeostasis > ubiquitin-proteasome system > membrane-associated protein degradation > ER-associated protein degradation (ERAD) > HRD1 E3 ubiquitin ligase complex

Genes assigned to this bin (2):
- Horvu_MOREX_3H01G533600
- Horvu_MOREX_1H01G462800
